Organism: Dactylellina haptotyla CBS 200.50. Proteins placed by automatic annotation (unreviewed entries).

Sub-pathway: (S)-3-hydroxy-3-methylglutaryl-CoA from 3-isovaleryl-CoA
Step 2 of 3: methylcrotonoyl-CoA carboxylase (EC 6.4.1.4). Genes: H072_8475 (S8AA20)
  3-methylbut-2-enoyl-CoA + hydrogencarbonate + ATP = 3-methyl-(2E)-glutaconyl-CoA + ADP + phosphate + H(+) [RHEA:13589]

Pathway: L-leucine degradation (amino-acid degradation) in Dactylellina haptotyla CBS 200.50.
